Folate biosynthesis - Rhizobium binae
KEGG pathway rbq00790
Organism: Rhizobium binae (Prokaryotes > Bacteria > Alphaproteobacteria > Rhizobium)
The steps and any description are KEGG's general ones. This genome's genes are matched to them by orthology.
Class: Metabolism > Metabolism of cofactors and vitamins

## Tetrahydrofolate biosynthesis, GTP => THF (module M00126, complete in this genome)
1) GTP => Formamidopyrimidine nucleoside triphosphate. GTP + H2O <=> Formamidopyrimidine nucleoside triphosphate (R00428, EC 3.5.4.16). Catalysed by GTP cyclohydrolase IA: folE (J2J99_11510).
2) Formamidopyrimidine nucleoside triphosphate => 2,5-Diaminopyrimidine nucleoside triphosphate. Formamidopyrimidine nucleoside triphosphate + H2O <=> 2,5-Diaminopyrimidine nucleoside triphosphate + Formate (R05046, EC 3.5.4.16). Catalysed by GTP cyclohydrolase IA: folE.
3) 2,5-Diaminopyrimidine nucleoside triphosphate <=> 2,5-Diamino-6-(5'-triphosphoryl-3',4'-trihydroxy-2'-oxopentyl)-amino-4-oxopyrimidine (R05048, EC 3.5.4.16). Catalysed by GTP cyclohydrolase IA: folE.
4) 2,5-Diamino-6-(5'-triphosphoryl-3',4'-trihydroxy-2'-oxopentyl)-amino-4-oxopyrimidine => 7,8-Dihydroneopterin 3'-triphosphate. 7,8-Dihydroneopterin 3'-triphosphate + H2O <=> 2,5-Diamino-6-(5'-triphosphoryl-3',4'-trihydroxy-2'-oxopentyl)-amino-4-oxopyrimidine (R04639, EC 3.5.4.16). Catalysed by GTP cyclohydrolase IA: folE.
5) 7,8-Dihydroneopterin 3'-triphosphate => Dihydroneopterin phosphate. Reaction R04638. No gene is listed for this step.
6) Dihydroneopterin phosphate => 7,8-Dihydroneopterin. Reaction R04621. No gene is listed for this step.
Alternative to steps 5-6: 7,8-Dihydroneopterin 3'-triphosphate => 7,8-Dihydroneopterin. 7,8-Dihydroneopterin 3'-triphosphate + 3 H2O <=> 7,8-Dihydroneopterin + 3 Orthophosphate (R04620, EC 3.1.3.1). Catalysed by alkaline phosphatase D: J2J99_11170.
7) 7,8-Dihydroneopterin => 6-(Hydroxymethyl)-7,8-dihydropterin. 7,8-Dihydroneopterin <=> Glycolaldehyde + 6-(Hydroxymethyl)-7,8-dihydropterin (R03504, EC 4.1.2.25). Catalysed by 7,8-dihydroneopterin aldolase/epimerase/oxygenase: folB (J2J99_12180).
8) 6-(Hydroxymethyl)-7,8-dihydropterin => 6-Hydroxymethyl-7,8-dihydropterin diphosphate. ATP + 6-(Hydroxymethyl)-7,8-dihydropterin <=> AMP + 6-Hydroxymethyl-7,8-dihydropterin diphosphate (R03503, EC 2.7.6.3). Catalysed by 2-amino-4-hydroxy-6-hydroxymethyldihydropteridine diphosphokinase: folK (J2J99_12175).
9) From the product of step 7: 6-(Hydroxymethyl)-7,8-dihydropterin => Dihydropteroate. 6-(Hydroxymethyl)-7,8-dihydropterin + 4-Aminobenzoate <=> Dihydropteroate + H2O (R03066, EC 2.5.1.15). Catalysed by dihydropteroate synthase: folP (J2J99_12185).
10) From the product of step 8: 6-Hydroxymethyl-7,8-dihydropterin diphosphate => Dihydropteroate. 6-Hydroxymethyl-7,8-dihydropterin diphosphate + 4-Aminobenzoate <=> Diphosphate + Dihydropteroate (R03067, EC 2.5.1.15). Catalysed by dihydropteroate synthase: folP.
11) Dihydropteroate => Dihydrofolate. ATP + Dihydropteroate + L-Glutamate <=> ADP + Orthophosphate + Dihydrofolate (R02237, EC 6.3.2.12, 6.3.2.17). Catalysed by dihydrofolate synthase / folylpolyglutamate synthase: J2J99_00125.
12) Dihydrofolate <=> Tetrahydrofolate. Tetrahydrofolate + NAD+ <=> Dihydrofolate + NADH + H+ (R00936, EC 1.5.1.3). Catalysed by dihydrofolate reductase: J2J99_14730. Alternatively: Tetrahydrofolate + NADP+ <=> Dihydrofolate + NADPH + H+ (R00939, EC 1.5.1.3). Catalysed by dihydrofolate reductase: J2J99_14730.

## PreQ1 biosynthesis, GTP => 7-Aminomethyl-7-deazaguanine (module M00988, complete in this genome)
1) GTP => Formamidopyrimidine nucleoside triphosphate. Reaction R00428 (folE), as in step 1 of module M00126.
2) Formamidopyrimidine nucleoside triphosphate => 2,5-Diaminopyrimidine nucleoside triphosphate. Reaction R05046 (folE), as in step 2 of module M00126.
3) 2,5-Diaminopyrimidine nucleoside triphosphate => 2,5-Diamino-6-(5'-triphosphoryl-3',4'-trihydroxy-2'-oxopentyl)-amino-4-oxopyrimidine. Reaction R05048 (folE), as in step 3 of module M00126.
4) 2,5-Diamino-6-(5'-triphosphoryl-3',4'-trihydroxy-2'-oxopentyl)-amino-4-oxopyrimidine => 7,8-Dihydroneopterin 3'-triphosphate. Reaction R04639 (folE), as in step 4 of module M00126.
5) 7,8-Dihydroneopterin 3'-triphosphate => 6-Carboxy-5,6,7,8-tetrahydropterin. 7,8-Dihydroneopterin 3'-triphosphate + H2O <=> 6-Carboxy-5,6,7,8-tetrahydropterin + Acetaldehyde + Triphosphate (R09959, EC 4.1.2.50). Catalysed by 6-pyruvoyltetrahydropterin/6-carboxytetrahydropterin synthase: queD (J2J99_19675).
6) 6-Carboxy-5,6,7,8-tetrahydropterin => 7-Carboxy-7-carbaguanine. 6-Carboxy-5,6,7,8-tetrahydropterin <=> 7-Carboxy-7-carbaguanine + Ammonia (R10002, EC 4.3.99.3). Catalysed by 7-carboxy-7-deazaguanine synthase: queE (J2J99_19680).
7) 7-Carboxy-7-carbaguanine => 7-Cyano-7-carbaguanine. 2 ATP + Ammonia + 7-Carboxy-7-carbaguanine <=> 2 AMP + 2 Diphosphate + 7-Cyano-7-carbaguanine (R09978, EC 6.3.4.20). Catalysed by 7-cyano-7-deazaguanine synthase: queC (J2J99_19670).
8) 7-Cyano-7-carbaguanine => 7-Aminomethyl-7-carbaguanine. 7-Aminomethyl-7-carbaguanine + 2 NADP+ <=> 7-Cyano-7-carbaguanine + 2 NADPH + 2 H+ (R07605, EC 1.7.1.13). Catalysed by 7-cyano-7-deazaguanine reductase: queF (J2J99_16100).

## Molybdenum cofactor biosynthesis, GTP => molybdenum cofactor (module M00880, complete in this genome)
1) GTP => (8S)-3',8-Cyclo-7,8-dihydroguanosine 5'-triphosphate. GTP + S-Adenosyl-L-methionine + Reduced acceptor <=> (8S)-3',8-Cyclo-7,8-dihydroguanosine 5'-triphosphate + 5'-Deoxyadenosine + L-Methionine + Acceptor (R09394, EC 4.1.99.22). Catalysed by GTP 3',8-cyclase: moaA (J2J99_12435).
2) (8S)-3',8-Cyclo-7,8-dihydroguanosine 5'-triphosphate => Precursor Z. (8S)-3',8-Cyclo-7,8-dihydroguanosine 5'-triphosphate + H2O <=> Precursor Z + Diphosphate (R11372, EC 4.6.1.17). Catalysed by cyclic pyranopterin monophosphate synthase: moaC (J2J99_11380).
3) Precursor Z => Molybdopterin. Precursor Z + 2 Thiocarboxy-[sulfur-carrier protein] <=> Molybdopterin + 2 Sulfur-carrier protein (R09395, EC 2.8.1.12). Catalysed by molybdopterin synthase catalytic subunit: J2J99_07585.
4) Molybdopterin => Adenylated molybdopterin. ATP + Molybdopterin <=> Diphosphate + Adenylated molybdopterin (R09726, EC 2.7.7.75). Catalysed by molybdopterin adenylyltransferase: moaB (J2J99_04610).
5) Adenylated molybdopterin => Molybdoenzyme molybdenum cofactor. Adenylated molybdopterin + Molybdate <=> Molybdoenzyme molybdenum cofactor + AMP + H2O (R09735, EC 2.10.1.1). Catalysed by molybdopterin molybdotransferase: J2J99_11385.

## Further reactions
GTP => 2,5-Diamino-6-(5-phospho-D-ribosylamino)pyrimidin-4(3H)-one. GTP + 4 H2O <=> Formate + 2,5-Diamino-6-(5-phospho-D-ribosylamino)pyrimidin-4(3H)-one + 2 Orthophosphate (R00425, EC 3.5.4.25). Catalysed by 3,4-dihydroxy 2-butanone 4-phosphate synthase / GTP cyclohydrolase II: ribB (J2J99_04920).
7,8-Dihydroneopterin 3'-triphosphate => 6-Pyruvoyltetrahydropterin. 7,8-Dihydroneopterin 3'-triphosphate <=> 6-Pyruvoyltetrahydropterin + Triphosphate (R04286, EC 4.2.3.12). Catalysed by 6-pyruvoyltetrahydropterin/6-carboxytetrahydropterin synthase: queD.
7,8-Dihydroneopterin => 7,8-Dihydroxanthopterin. 7,8-Dihydroneopterin + Oxygen <=> 7,8-Dihydroxanthopterin + Formate + Glycolaldehyde (R11037, EC 1.13.11.81). Catalysed by 7,8-dihydroneopterin aldolase/epimerase/oxygenase: folB.
7,8-Dihydroneopterin <=> 7,8-Dihydromonapterin (R11073, EC 5.1.99.8). Catalysed by 7,8-dihydroneopterin aldolase/epimerase/oxygenase: folB.
Dihydrofolate <=> Folate. Dihydrofolate + NAD+ <=> Folate + NADH + H+ (R02235, EC 1.5.1.3). Catalysed by dihydrofolate reductase: J2J99_14730.
Folate => Tetrahydrofolate. Tetrahydrofolate + 2 NAD+ <=> Folate + 2 NADH + 2 H+ (R00937, EC 1.5.1.3). Catalysed by dihydrofolate reductase: J2J99_14730.
Tetrahydrofolate <=> THF-L-glutamate. ATP + Tetrahydrofolate + L-Glutamate <=> ADP + Orthophosphate + THF-L-glutamate (R00942, EC 6.3.2.17). Catalysed by dihydrofolate synthase / folylpolyglutamate synthase: J2J99_00125.
Folate => Tetrahydrofolate. Tetrahydrofolate + 2 NADP+ <=> Folate + 2 NADPH + 2 H+ (R00940, EC 1.5.1.3). Catalysed by dihydrofolate reductase: J2J99_14730.
Dihydrofolate <=> Folate. Dihydrofolate + NADP+ <=> Folate + NADPH + H+ (R02236, EC 1.5.1.3). Catalysed by dihydrofolate reductase: J2J99_14730.
Tetrahydrobiopterin => 4a-Hydroxytetrahydrobiopterin. L-Phenylalanine + Tetrahydrobiopterin + Oxygen <=> L-Tyrosine + 4a-Hydroxytetrahydrobiopterin (R07211, EC 1.14.16.1). Catalysed by phenylalanine-4-hydroxylase: J2J99_08960.
4a-Hydroxytetrahydrobiopterin => Dihydrobiopterin. 4a-Hydroxytetrahydrobiopterin <=> Dihydrobiopterin + H2O (R04734, EC 4.2.1.96). Catalysed by 4a-hydroxytetrahydrobiopterin dehydratase: J2J99_20925.
7,8-Dihydrobiopterin => Tetrahydrobiopterin. Tetrahydrobiopterin + NADP+ <=> 7,8-Dihydrobiopterin + NADPH + H+ (R11765, EC 1.5.1.3). Catalysed by dihydrofolate reductase: J2J99_14730.
Molybdoenzyme molybdenum cofactor => Guanylyl molybdenum cofactor. Molybdoenzyme molybdenum cofactor + GTP <=> Guanylyl molybdenum cofactor + Diphosphate (R11581, EC 2.7.7.77). Catalysed by molybdenum cofactor guanylyltransferase: mobA (J2J99_12545).
Chorismate => 4-Amino-4-deoxychorismate. Chorismate + L-Glutamine <=> 4-Amino-4-deoxychorismate + L-Glutamate (R01716, EC 2.6.1.85). Catalysed by para-aminobenzoate synthetase component I: J2J99_18820.
4-Amino-4-deoxychorismate => 4-Aminobenzoate. 4-Amino-4-deoxychorismate <=> 4-Aminobenzoate + Pyruvate (R05553, EC 4.1.3.38). Catalysed by 4-amino-4-deoxychorismate lyase: J2J99_18825.
THF-polyglutamate <=> THF-polyglutamate. ATP + THF-polyglutamate(n) + L-Glutamate <=> ADP + Orthophosphate + THF-polyglutamate(n+1) (R04241, EC 6.3.2.17). Catalysed by dihydrofolate synthase / folylpolyglutamate synthase: J2J99_00125.

## Other genes on the map
[EC:3.1.3.1]

## Modules complete in this genome
Tetrahydrofolate biosynthesis, GTP => THF (M00126)
Molybdenum cofactor biosynthesis, GTP => molybdenum cofactor (M00880)
PreQ1 biosynthesis, GTP => 7-Aminomethyl-7-deazaguanine (M00988)
